ecModel_batch_improved (Yeast-Species-GEMs, ec_Lachancea_thermotolerans_GEM): Arginine and proline metabolism
Organism: Lachancea thermotolerans
41 reactions and 18 genes.

1. aldehyde dehydrogenase (acetylaldehyde, NAD), EC 1.2.1.5
   acetaldehyde + H2O + NAD => acetate + 2 H+ + NADH  (mitochondrion)
   Genes: C5DFX3_LACTC or C5DIF9_LACTC or C5DBR6_LACTC

2. aldehyde dehydrogenase (acetylaldehyde, NADP), EC 1.2.1.5
   acetaldehyde + H2O + NADP(+) => acetate + 2 H+ + NADPH  (mitochondrion)
   Genes: C5DFX3_LACTC or C5DIF9_LACTC or C5DBR6_LACTC

3. aldehyde dehydrogenase (indole-3-acetaldehyde, NAD), EC 1.2.1.5
   H2O + indol-3-ylacetaldehyde + NAD => 2 H+ + indole-3-acetate + NADH  (mitochondrion)
   Genes: C5DFX3_LACTC or C5DIF9_LACTC or C5DBR6_LACTC

4. aldehyde dehydrogenase (indole-3-acetaldehyde, NADP), EC 1.2.1.5
   H2O + indol-3-ylacetaldehyde + NADP(+) => 2 H+ + indole-3-acetate + NADPH  (mitochondrion)
   Genes: C5DFX3_LACTC or C5DIF9_LACTC or C5DBR6_LACTC

5. Aminobutyraldehyde dehydrogenase, EC 1.2.1.5
   4-aminobutanal + H2O + NAD => gamma-aminobutyrate + 2 H+ + NADH  (mitochondrion)
   Genes: C5DFX3_LACTC or C5DIF9_LACTC or C5DBR6_LACTC

6. cytosine deaminase, EC 3.5.4.1
   cytosine + H+ + H2O => ammonium + uracil  (cytoplasm)
   Genes: C5DIU6_LACTC

7. poylamine oxidase, EC 1.5.3.17
   H2O + N(1)-acetylspermine + oxygen => 3-aminopropanal + hydrogen peroxide + N(1)-acetylspermidine  (cytoplasm)
   Genes: C5DGS8_LACTC

8. polyamine oxidase, EC 1.5.3.17
   H2O + N(1)-acetylspermidine + oxygen => 3-aminopropanal + hydrogen peroxide + N-acetylputrescine  (cytoplasm)
   Genes: C5DGS8_LACTC

9. adenosylmethionine decarboxylase (No1)
   H+ + S-adenosyl-L-methionine + 0.0001634 prot_C5DIP2 => CO2 + S-adenosylmethioninamine  (cytoplasm)
   Genes: C5DIP2_LACTC

10. spermidine synthase, EC 2.5.1.16
   putrescine + S-adenosylmethioninamine => 5'-S-methyl-5'-thioadenosine + H+ + spermidine  (cytoplasm)
   Genes: C5DL72_LACTC

11. spermine synthase, EC 2.5.1.22
   S-adenosylmethioninamine + spermidine => 5'-S-methyl-5'-thioadenosine + H+ + spermine  (cytoplasm)
   Genes: C5DMT5_LACTC

12. poylamine oxidase, EC 1.5.3.17
   H2O + oxygen + spermine => 3-aminopropanal + hydrogen peroxide + spermidine  (cytoplasm)
   Genes: C5DGS8_LACTC

13. arginase (No1)
   H2O + L-arginine + 5.1728e-07 prot_C5DGY9 => ornithine + urea  (cytoplasm)
   Genes: C5DGY9_LACTC

14. ornithine decarboxylase, EC 4.1.1.17
   H+ + ornithine => CO2 + putrescine  (cytoplasm)
   Genes: C5DFH4_LACTC

15. ornithine transaminase (No1)
   2-oxoglutarate + ornithine + 6.4599e-05 prot_C5DFL2 => L-glutamate + L-glutamic 5-semialdehyde  (cytoplasm)
   Genes: C5DFL2_LACTC

16. glutamate 5-kinase, EC 2.7.2.11
   ATP + L-glutamate => ADP + L-gamma-glutamyl phosphate  (cytoplasm)
   Genes: C5DM50_LACTC

17. glutamate-5-semialdehyde dehydrogenase, EC 1.2.1.41
   H+ + L-gamma-glutamyl phosphate + NADPH => L-glutamic 5-semialdehyde + NADP(+) + phosphate  (cytoplasm)
   Genes: C5DG37_LACTC

18. aldehyde dehydrogenase (acetaldehyde, NADP), EC 1.2.1.4
   acetaldehyde + H2O + NADP(+) => acetate + 2 H+ + NADPH  (cytoplasm)
   Genes: C5DFX3_LACTC or C5DIF9_LACTC or C5DBR6_LACTC

19. aldehyde dehydrogenase (indole-3-acetaldehyde, NADP), EC 1.2.1.4
   H2O + indol-3-ylacetaldehyde + NADP(+) => 2 H+ + indole-3-acetate + NADPH  (cytoplasm)
   Genes: C5DFX3_LACTC or C5DIF9_LACTC or C5DBR6_LACTC

20. aspartate transaminase (reversible) (arm)
   L-glutamate + oxaloacetate => pmet_r_0216_REV  (cytoplasm)
   Genes: C5DGC6_LACTC or C5DGI0_LACTC

21. aspartate transaminase (reversible) (No1)
   4.8393e-07 prot_C5DGC6 + pmet_r_0216_REV => 2-oxoglutarate + L-aspartate  (cytoplasm)
   Genes: C5DGC6_LACTC

22. aspartate transaminase (arm)
   2-oxoglutarate + L-aspartate => pmet_r_0216  (cytoplasm)
   Genes: C5DGC6_LACTC or C5DGI0_LACTC

23. aspartate transaminase (No1)
   pmet_r_0216 + 8.6266e-07 prot_C5DGC6 => L-glutamate + oxaloacetate  (cytoplasm)
   Genes: C5DGC6_LACTC

24. aspartate transaminase (No2)
   pmet_r_0216 + 8.6266e-07 prot_C5DGI0 => L-glutamate + oxaloacetate  (cytoplasm)
   Genes: C5DGI0_LACTC

25. L-erythro-4-hydroxyglutamate:2-oxoglutarate aminotransferase (No1)
   2-oxoglutarate + erythro-4-hydroxy-L-glutamic acid + 8.6266e-07 prot_C5DGC6 => 4-hydroxy-2-oxoglutarate + L-glutamate  (cytoplasm)
   Genes: C5DGC6_LACTC

26. aspartate transaminase (reversible) (No2)
   4.8393e-07 prot_C5DGI0 + pmet_r_0216_REV => 2-oxoglutarate + L-aspartate  (cytoplasm)
   Genes: C5DGI0_LACTC

27. L-hydroxyproline reductase (NADP) (No1)
   1-pyrroline-3-hydroxy-5-carboxylic acid + 2 H+ + NADPH + 4.0026e-07 prot_C5DJQ4 => L-proline + NADP(+)  (cytoplasm)
   Genes: C5DJQ4_LACTC

28. proline oxidase (NAD) (No1)
   FAD [mitochondrion] + L-proline [mitochondrion] + 0.00015319 prot_C5DMU1 [cytoplasm] => 1-pyrroline-5-carboxylate [mitochondrion] + FADH2 [mitochondrion]
   Genes: C5DMU1_LACTC

29. 1-pyrroline-5-carboxylate dehydrogenase (No1)
   1-pyrroline-5-carboxylate [mitochondrion] + 2 H2O [mitochondrion] + NAD [mitochondrion] + 0.00018519 prot_C5DM60 [cytoplasm] => H+ [mitochondrion] + L-glutamate [mitochondrion] + NADH [mitochondrion]
   Genes: C5DM60_LACTC

30. aspartate transaminase (No1)
   L-glutamate [mitochondrion] + oxaloacetate [mitochondrion] + 4.8393e-07 prot_C5DGI0 [cytoplasm] => 2-oxoglutarate [mitochondrion] + L-aspartate [mitochondrion]
   Genes: C5DGI0_LACTC

31. L-erythro-4-hydroxyglutamate:2-oxoglutarate aminotransferase (No1)
   2-oxoglutarate [mitochondrion] + erythro-4-hydroxy-L-glutamic acid [mitochondrion] + 8.6266e-07 prot_C5DGI0 [cytoplasm] => 4-hydroxy-2-oxoglutarate [mitochondrion] + L-glutamate [mitochondrion]
   Genes: C5DGI0_LACTC

32. 1-pyrroline-5-carboxylate dehydrogenase (reversible) (No1)
   H+ [mitochondrion] + L-glutamate [mitochondrion] + NADH [mitochondrion] + 0.00018519 prot_C5DM60 [cytoplasm] => 1-pyrroline-5-carboxylate [mitochondrion] + 2 H2O [mitochondrion] + NAD [mitochondrion]
   Genes: C5DM60_LACTC

33. pyrroline-5-carboxylate reductase (No1)
   1-pyrroline-5-carboxylate + 2 H+ + NADPH + 4.0026e-07 prot_C5DJQ4 => L-proline + NADP(+)  (cytoplasm)
   Genes: C5DJQ4_LACTC

34. aspartate transaminase (No1)
   2-oxoglutarate [peroxisome] + L-aspartate [peroxisome] + 8.6266e-07 prot_C5DGC6 [cytoplasm] => L-glutamate [peroxisome] + oxaloacetate [peroxisome]
   Genes: C5DGC6_LACTC

35. tyrosine transaminase (No1)
   3-(4-hydroxyphenyl)pyruvate [peroxisome] + L-glutamate [peroxisome] + 1.9841e-05 prot_C5DGC6 [cytoplasm] => 2-oxoglutarate [peroxisome] + L-tyrosine [peroxisome]
   Genes: C5DGC6_LACTC

36. L-erythro-4-hydroxyglutamate:2-oxoglutarate aminotransferase (No1)
   2-oxoglutarate [peroxisome] + erythro-4-hydroxy-L-glutamic acid [peroxisome] + 8.6266e-07 prot_C5DGC6 [cytoplasm] => 4-hydroxy-2-oxoglutarate [peroxisome] + L-glutamate [peroxisome]
   Genes: C5DGC6_LACTC

37. aspartate transaminase (reversible) (No1)
   L-glutamate [peroxisome] + oxaloacetate [peroxisome] + 4.8393e-07 prot_C5DGC6 [cytoplasm] => 2-oxoglutarate [peroxisome] + L-aspartate [peroxisome]
   Genes: C5DGC6_LACTC

38. L-1-pyrroline-3-hydroxy-5-carboxylate dehydrogenase (No1)
   1-pyrroline-3-hydroxy-5-carboxylic acid [mitochondrion] + 2 H2O [mitochondrion] + NAD [mitochondrion] + 0.00018519 prot_C5DM60 [cytoplasm] => erythro-4-hydroxy-L-glutamic acid [mitochondrion] + H+ [mitochondrion] + NADH [mitochondrion]
   Genes: C5DM60_LACTC

39. L-1-pyrroline-3-hydroxy-5-carboxylate dehydrogenase (reversible) (No1)
   erythro-4-hydroxy-L-glutamic acid [mitochondrion] + H+ [mitochondrion] + NADH [mitochondrion] + 0.00018519 prot_C5DM60 [cytoplasm] => 1-pyrroline-3-hydroxy-5-carboxylic acid [mitochondrion] + 2 H2O [mitochondrion] + NAD [mitochondrion]
   Genes: C5DM60_LACTC

40. L-4-hydroxyglutamate semialdehyde dehydrogenase (reversible) (No1)
   erythro-4-hydroxy-L-glutamic acid [mitochondrion] + 2 H+ [mitochondrion] + NADH [mitochondrion] + 0.00018519 prot_C5DM60 [cytoplasm] => H2O [mitochondrion] + L-4-hydroxyglutamic semialdehyde [mitochondrion] + NAD [mitochondrion]
   Genes: C5DM60_LACTC

41. L-4-hydroxyglutamate semialdehyde dehydrogenase (No1)
   H2O [mitochondrion] + L-4-hydroxyglutamic semialdehyde [mitochondrion] + NAD [mitochondrion] + 0.00018519 prot_C5DM60 [cytoplasm] => erythro-4-hydroxy-L-glutamic acid [mitochondrion] + 2 H+ [mitochondrion] + NADH [mitochondrion]
   Genes: C5DM60_LACTC

Genes: C5DFX3_LACTC, C5DIF9_LACTC, C5DBR6_LACTC, C5DIU6_LACTC, C5DM50_LACTC, C5DG37_LACTC, C5DFH4_LACTC, C5DGS8_LACTC, C5DL72_LACTC, C5DMT5_LACTC, C5DM60_LACTC, C5DIP2_LACTC, C5DGY9_LACTC, C5DGC6_LACTC, C5DGI0_LACTC, C5DJQ4_LACTC, C5DFL2_LACTC, C5DMU1_LACTC